A KEGG organism pathway
Organism: Acidithiobacillus ferriphilus (Prokaryotes > Bacteria > other Pseudomonadota > Acidithiobacillus)
Derived from the reference map by orthology, which does not show that the pathway is active here.

## Reaction sequence 1
1) Acetyl-CoA <=> Acetyl phosphate. Acetyl-CoA + Orthophosphate <=> CoA + Acetyl phosphate (R00230, EC 2.3.1.8). Catalysed by phosphate acetyltransferase: K1Y48_10475.
2) Acetyl phosphate <=> Acetate. ATP + Acetate <=> ADP + Acetyl phosphate (R00315, EC 2.7.2.1). Catalysed by acetate kinase: K1Y48_10485.

## Further reactions
  L-Cysteate => Taurine. L-Cysteate <=> Taurine + CO2 (R01682, EC 4.1.1.15). Catalysed by glutamate decarboxylase: K1Y48_06090.
  3-Sulfino-L-alanine => Hypotaurine. 3-Sulfino-L-alanine <=> Hypotaurine + CO2 (R02466, EC 4.1.1.15). Catalysed by glutamate decarboxylase: K1Y48_06090.

The pathway described above: Taurine and hypotaurine metabolism - Acidithiobacillus ferriphilus
KEGG pathway afp00430
Class: Metabolism > Metabolism of other amino acids

## Modules complete in this genome
  Phosphate acetyltransferase-acetate kinase pathway, acetyl-CoA => acetate (M00579)
